# Two-component system - Candidatus Purcelliella pentastirinorum
KEGG pathway ppet02020
Organism: Candidatus Purcelliella pentastirinorum (Prokaryotes > Bacteria > Enterobacteria > Purcelliella)
The steps and any description are KEGG's general ones. This genome's genes are matched to them by orthology.
Class: Environmental Information Processing > Signal transduction

Two-component signal transduction systems enable bacteria to sense, respond, and adapt to changes in their environment or in their intracellular state. Each two-component system consists of a sensor protein-histidine kinase (HK) and a response regulator (RR). In the prototypical two-component pathway, the sensor HK phosphorylates its own conserved His residue in response to a signal(s) in the environment. Subsequently, the phosphoryl group of HK is transferred onto a specific Asp residue on the RR. The activated RR can then effect changes in cellular physiology, often by regulating gene expression. Two-component pathways thus often enable cells to sense and respond to stimuli by inducing changes in transcription.

Genes:
- C9I82_231: Permease of the drug/metabolite transporter (DMT) superfamily [K07790]
- C9I82_263: Outer membrane protein F precursor [K09476]
- C9I82_125: HtrA protease/chaperone protein [K04771; EC 3.4.21.107]
- C9I82_166: Chromosomal replication initiator protein DnaA [K02313]
- C9I82_117: Carbon storage regulator [K03563]
